CTP biosynthesis via salvage pathway in Dufourea novaeangliae

Class: Pyrimidine metabolism. Proteins placed by automatic annotation (unreviewed entries).

Sub-pathway: CTP from cytidine
Step 1 of 3: uridine/cytidine kinase (EC 2.7.1.48). Genes: WN55_00198 (A0A154PCA0)
  uridine + ATP = UMP + ADP + H(+) [RHEA:16825]
  cytidine + ATP = CMP + ADP + H(+) [RHEA:24674]
Step 1 of 3: uridine/cytidine kinase (EC 2.7.1.48). Genes: WN55_03065 (A0A154PI08)
  cytidine + ATP = CMP + ADP + H(+) [RHEA:24674]
  uridine + ATP = UMP + ADP + H(+) [RHEA:16825]
